One subsystem of AGORA2 Streptococcus pleomorphus DSM 20574, a genome-scale metabolic model of Streptococcus pleomorphus DSM 20574, version 2.01: 8 reactions and 5 genes.

1. acetyl-CoA C-acyltransferase (butanoyl-CoA) (r), EC 2.3.1.16
   Acetyl-CoA + Butanoyl-CoA <=> 3-Oxohexanoyl-CoA + CoA  (cytosol)
   Genes: (g.207294.CDS.70 or g.207294.CDS.13) or (g.207294.CDS.70 or g.207294.CDS.13)
   MetaNetX MNXR343

2. acetyl-CoA C-acyltransferase (hexanoyl-CoA) (r), EC 2.3.1.16
   Acetyl-CoA + Hexanoyl-CoA (n-C6:0CoA) <=> 3-Oxooctanoyl-CoA + CoA  (cytosol)
   Genes: g.207294.CDS.13 or g.207294.CDS.70
   MetaNetX MNXR344

3. acetyl-CoA C-acyltransferase (octanoyl-CoA) (r), EC 2.3.1.16
   Acetyl-CoA + Octanoyl-CoA (n-C8:0CoA) <=> 3-Oxodecanoyl-CoA + CoA  (cytosol)
   Genes: g.207294.CDS.70 or g.207294.CDS.13
   MetaNetX MNXR345

4. acetyl-CoA C-acyltransferase (decanoyl-CoA) (r), EC 2.3.1.16
   Acetyl-CoA + Decanoyl-CoA (n-C10:0CoA) <=> 3-Oxododecanoyl-CoA + CoA  (cytosol)
   Genes: g.207294.CDS.70 or g.207294.CDS.13
   MetaNetX MNXR346

5. acetyl-CoA C-acyltransferase (dodecanoyl-CoA) (r), EC 2.3.1.16
   Acetyl-CoA + Dodecanoyl-CoA (n-C12:0CoA) <=> 3-Oxotetradecanoyl-CoA + CoA  (cytosol)
   Genes: g.207294.CDS.70 or g.207294.CDS.13
   MetaNetX MNXR347

6. acetyl-CoA C-acyltransferase (tetradecanoyl-CoA) (r), EC 2.3.1.16
   Acetyl-CoA + Tetradecanoyl-CoA (n-C14:0CoA) <=> 3-oxopalmitoyl-CoA(4-) + CoA  (cytosol)
   Genes: g.207294.CDS.13 or g.207294.CDS.70
   MetaNetX MNXR348

7. Acetyl Coenzyme A Acp Transacylase, EC 2.3.1.38
   acyl carrier protein + Acetyl-CoA <=> Acetyl-ACP + CoA  (cytosol)
   Genes: g.207294.CDS.127 and g.207294.CDS.484
   MetaNetX MNXR35617

8. Malonyl Coenzyme A-Acp Transacylase, EC 2.3.1.85
   acyl carrier protein + Malonyl-CoA <=> CoA + Malonyl-[acyl-carrier protein]  (cytosol)
   Genes: g.207294.CDS.695
   MetaNetX MNXR35619

Genes: g.207294.CDS.70, g.207294.CDS.13, g.207294.CDS.127, g.207294.CDS.484, g.207294.CDS.695

Subsystem: Fatty acid oxidation